Organism: Mus musculus (translated from human by orthology)
Evidence: text mining, prediction, high-throughput screens or automatic expansion of pathway diagrams; not curated as such by hand

Text-mined or predicted regulation:
Transcription factors without a cited paper, each regulates transcription of [this gene product]: Cebpa, Ctcf, E2f1, Egr1, Ets1, Fos, Foxa1, Gata2, Gata3, Stat1, Znf263 [PAZAR, DoRothEA confidence D]

Target: Fbxo47
Identifier: A2A6H3
Protein name: F-box only protein 47